A KEGG organism pathway
Organism: Alicyclobacillus sp. SO9 (Prokaryotes > Bacteria > Bacilli > Alicyclobacillus)
Derived from the reference map by orthology, which does not show that the pathway is active here.
Only part of this genome's gene assignments is listed here.

## Interactions and regulation (reference wiring, genes placed by orthology)
  Key: -> activation, -| inhibition, => induced expression, =| repressed expression, --- binding, -+- dissociation, ..> indirect effect, -/- lost interaction, ... state change.
  Orthophosphate is linked to GI364_19900 [phoR] (relation type not given)
  Potassium cation -> GI364_14035 [kdpD]

## Genes
  narH (GI364_06695): nitrate reductase / nitrite oxidoreductase, beta subunit [K00371; EC 1.7.5.1, 1.7.99.-]
  narI (GI364_06705): nitrate reductase gamma subunit [K00374; EC 1.7.5.1, 1.7.99.-]
  GI364_04605: thiolase family protein [K00626; EC 2.3.1.9]
  GI364_04590: CoA transferase subunit A [K01034; EC 2.8.3.8, 2.8.3.9]
  wecB (GI364_07830): UDP-N-acetylglucosamine 2-epimerase (non-hydrolysing) [K01791; EC 5.1.3.14]
  wecB (GI364_23545): UDP-N-acetylglucosamine 2-epimerase (non-hydrolysing) [K01791; EC 5.1.3.14]
  glnA (GI364_11715): glutamine synthetase [K01915; EC 6.3.1.2]
  pstS (GI364_18515): phosphate transport system substrate-binding protein [K02040]
  pstS (GI364_20115): phosphate transport system substrate-binding protein [K02040]
  GI364_09695: COX15/CtaA family protein [K02259; EC 1.17.99.9]
  cpaB (GI364_02825): pilus assembly protein CpaB [K02279]
  dnaA (GI364_00005): chromosomal replication initiator protein [K02313]
  GI364_19845: flagellin [K02406]
  GI364_06300: PAS domain S-box protein [K02491; EC 2.7.13.3]
  rpoN (GI364_05760): RNA polymerase sigma-54 factor [K03092]
  GI364_01805: chemotaxis protein CheA [K03407; EC 2.7.13.3]
  GI364_19900: PAS domain-containing protein [K07636; EC 2.7.13.3]
  GI364_14035: DUF4118 domain-containing protein [K07646; EC 2.7.13.3]
  GI364_24395: HAMP domain-containing protein [K07652; EC 2.7.13.3]
  spo0A (GI364_13260): two-component system, response regulator, stage 0 sporulation protein A [K07699]
  GI364_14890: Crp/Fnr family transcriptional regulator [K10914]
  dctP (GI364_20220): TRAP transporter substrate-binding protein DctP [K11688]
  GI364_18745: TRAP transporter large permease [K11690]

The pathway described above: Two-component system - Alicyclobacillus sp. SO9
KEGG pathway alic02020
Class: Environmental Information Processing > Signal transduction

Two-component signal transduction systems enable bacteria to sense, respond, and adapt to changes in their environment or in their intracellular state. Each two-component system consists of a sensor protein-histidine kinase (HK) and a response regulator (RR). In the prototypical two-component pathway, the sensor HK phosphorylates its own conserved His residue in response to a signal(s) in the environment. Subsequently, the phosphoryl group of HK is transferred onto a specific Asp residue on the RR. The activated RR can then effect changes in cellular physiology, often by regulating gene expression. Two-component pathways thus often enable cells to sense and respond to stimuli by inducing changes in transcription.
